A KEGG organism pathway
Organism: Streptomyces cyaneofuscatus (Prokaryotes > Bacteria > Actinomycetota > Streptomyces)
The steps and any description are KEGG's general ones. This genome's genes are matched to them by orthology.

## Reactions
- 4-Methylbenzyl alcohol => p-Tolualdehyde. 4-Methylbenzyl alcohol + NAD+ <=> p-Tolualdehyde + NADH + H+ (R05282, EC 1.1.1.90). Catalysed by aryl-alcohol dehydrogenase: R2B67_00660.
- 2-Methylbenzyl alcohol => 2-Methylbenzaldehyde. 2-Methylbenzyl alcohol + NAD+ <=> 2-Methylbenzaldehyde + NADH + H+ (R05348, EC 1.1.1.90). Catalysed by aryl-alcohol dehydrogenase: R2B67_00660.
- 3-Methylbenzyl alcohol => 3-Methylbenzaldehyde. 3-Methylbenzyl alcohol + NAD+ <=> 3-Methylbenzaldehyde + NADH + H+ (R05347, EC 1.1.1.90). Catalysed by aryl-alcohol dehydrogenase: R2B67_00660.
- 2-Hydroxy-2,4-pentadienoate => 4-Hydroxy-2-oxopentanoate. 2-Hydroxy-2,4-pentadienoate + H2O <=> 4-Hydroxy-2-oxopentanoate (R02601, EC 4.2.1.80). Catalysed by 2-keto-4-pentenoate hydratase: mhpD (R2B67_01915).
- 4-Hydroxy-2-oxopentanoate => Pyruvate + Acetaldehyde. Acetaldehyde + Pyruvate <=> 4-Hydroxy-2-oxopentanoate (R00750, EC 4.1.3.39). Catalysed by 4-hydroxy 2-oxovalerate aldolase: dmpG (R2B67_01905), R2B67_33980.
- Acetaldehyde <=> Acetyl-CoA. Acetaldehyde + CoA + NAD+ <=> Acetyl-CoA + NADH + H+ (R00228, EC 1.2.1.10). Catalysed by acetaldehyde dehydrogenase: R2B67_01910.

This pathway is Xylene degradation - Streptomyces cyaneofuscatus.
KEGG pathway scye00622
Class: Metabolism > Xenobiotics biodegradation and metabolism
